Methylglyoxal degradation in Rhodovarius crocodyli

Class: Secondary metabolite metabolism. Proteins placed by automatic annotation (unreviewed entries).

Sub-pathway: (R)-lactate from methylglyoxal
Step 1 of 2: lactoylglutathione lyase (EC 4.4.1.5). Genes: gloA (EOD42_08540, A0A437MJI9)
  (R)-S-lactoylglutathione = methylglyoxal + glutathione [RHEA:19069]
Step 2 of 2: hydroxyacylglutathione hydrolase (EC 3.1.2.6). Genes: gloB (EOD42_04040, A0A437MNP5)
  an S-(2-hydroxyacyl)glutathione + H2O = a 2-hydroxy carboxylate + glutathione + H(+) [RHEA:21864]
